L-methionine biosynthesis via de novo pathway in Prauserella sediminis

Class: Amino-acid biosynthesis. Proteins placed by automatic annotation (unreviewed entries).

Sub-pathway: L-homoserine from L-aspartate
Step 1 of 3: aspartate kinase (EC 2.7.2.4). Genes: FB384_002132 (A0A839XQN7)
  L-aspartate + ATP = 4-phospho-L-aspartate + ADP [RHEA:23776]
Step 2 of 3: aspartate-semialdehyde dehydrogenase (EC 1.2.1.11). Genes: asd (FB384_002133, A0A839XMY5)
  L-aspartate 4-semialdehyde + phosphate + NADP(+) = 4-phospho-L-aspartate + NADPH + H(+) [RHEA:24284]
Step 3 of 3: homoserine dehydrogenase (EC 1.1.1.3). Genes: FB384_003018 (A0A839XRP4)
  L-homoserine + NAD(+) = L-aspartate 4-semialdehyde + NADH + H(+) [RHEA:15757]
  L-homoserine + NADP(+) = L-aspartate 4-semialdehyde + NADPH + H(+) [RHEA:15761]

Sub-pathway: L-methionine from L-homocysteine (MetE route)
Step 1 of 1: 5-methyltetrahydropteroyltriglutamate--homocysteine S-methyltransferase (EC 2.1.1.14). Genes: metE (FB384_004217, A0A839XV47)
  5-methyltetrahydropteroyltri-L-glutamate + L-homocysteine = tetrahydropteroyltri-L-glutamate + L-methionine [RHEA:21196]

Sub-pathway: L-methionine from L-homocysteine (MetH route)
Step 1 of 1: methionine synthase (EC 2.1.1.13). Genes: FB384_002109 (A0A839XTN2), FB384_003319 (A0A839XXB3)
  (6S)-5-methyl-5,6,7,8-tetrahydrofolate + L-homocysteine = (6S)-5,6,7,8-tetrahydrofolate + L-methionine [RHEA:11172]

Not placed at a step:
Other members. Genes: FB384_004617 (A0A839XUF0)
